# Teichoic acid biosynthesis - Methanobacterium lacus
KEGG pathway mel00552
Organism: Methanobacterium lacus (Prokaryotes > Archaea > Methanobacteriota > Methanobacterium)
Genes are placed on KEGG's reference pathway by orthology. The organism may not use every step.
Class: Metabolism > Glycan biosynthesis and metabolism

Teichoic acids (TAs) are a class of cell surface glycopolymers found in the cell wall of Gram-positive bacteria. They are anionic polymers consisting of glycerol phosphate (GroP) or ribitol phosphate (RboP) repeat units linked by phosphodiester bonds. There are two types of teichoic acids: wall teichoic acid (WTA), which is attached to peptidoglycan by a disaccharide linkage unit, and lipoteichoic acid (LTA), which is attached to the plasma membrane by the Glc-DAG anchor. The repat units of both WTA and LTA may further be modified by glycosyl residues and/or D-alanine esters, generating structural variations.

Reactions:
di-trans,poly-cis-Undecaprenyl diphosphate => di-trans,poly-cis-Undecaprenyl phosphate. di-trans,poly-cis-Undecaprenyl diphosphate + H2O <=> di-trans,poly-cis-Undecaprenyl phosphate + Orthophosphate (R05627, EC 3.6.1.27). Catalysed by undecaprenyl-diphosphatase: Metbo_0099, Metbo_0878.
